Pathway: Cholesterol metabolism - Eumetopias jubatus (Steller sea lion)
KEGG pathway eju04979
Organism: Eumetopias jubatus (Steller sea lion) (Eukaryotes > Animals > Mammals > Carnivora)
The steps and any description are KEGG's general ones. This genome's genes are matched to them by orthology.
Class: Organismal Systems > Digestive system

Interactions and regulation (reference wiring, genes placed by orthology)
  Key: -> activation, -| inhibition, => induced expression, =| repressed expression, --- binding, -+- dissociation, ..> indirect effect, -/- lost interaction, ... state change.
  APOC2 -> LPL
  ABCA1 --- APOA1
  APOA1 -> LCAT
  APOC1/114218303 [APOC1] -> LCAT
  APOH -> LPL
  ANGPTL8 -> ANGPTL3/ANGPTL4
  ANGPTL3/ANGPTL4 -| LPL
  APOA1 --- ABCA1
  APOB --- SORT1; LDLR
  LDLRAP1 --- LDLR
  APOE --- LRP1/LRP2
  LRPAP1 -| LRP1/LRP2
  MYLIP ubiquitinates LDLR
  NPC1 --- OSBPL5
  VDAC1/VDAC2/VDAC3 --- TSPO2/TSPO
  TSPO2/TSPO --- VDAC1/VDAC2/VDAC3
  VDAC1/VDAC2/VDAC3 --- 114202796 [STAR]
  SORT1 --- APOB

Genes
  CYP27A1 (114200186): sterol 26-hydroxylase, mitochondrial [K00488; EC 1.14.15.15]
  CYP7A1 (114216366): cholesterol 7-alpha-monooxygenase [K00489; EC 1.14.14.23]
  SOAT1 (114222870): sterol O-acyltransferase 1 [K00637; EC 2.3.1.26]
  SOAT2 (114225688): sterol O-acyltransferase 2 isoform X1 [K00637; EC 2.3.1.26]
  LCAT (114200087): phosphatidylcholine-sterol acyltransferase [K00650; EC 2.3.1.43]
  LIPA (114210248): lysosomal acid lipase/cholesteryl ester hydrolase [K01052; EC 3.1.1.13]
  LPL (114200797): lipoprotein lipase [K01059; EC 3.1.1.34]
  APOE (114197086): apolipoprotein E [K04524]
  LRP1 (114214891): prolow-density lipoprotein receptor-related protein 1 [K04550]
  ABCA1 (114213494): ATP-binding cassette, subfamily A (ABC1), member 1 [K05641]
  ABCB11 (114224166): bile salt export pump isoform X1 [K05664]
  ABCG5 (114209826): ATP-binding cassette sub-family G member 5 [K05683]
  ABCG8 (114209833): ATP-binding cassette sub-family G member 8 [K05684]
  TSPO2 (114204505): translocator protein [K05770]
  TSPO (114218451): translocator protein [K05770]
  VDAC1 (114209486): voltage-dependent anion-selective channel protein 1 isoform X1 [K05862]
  VAPA (114224700): vesicle-associated membrane protein-associated protein A isoform X1 [K06096]
  LRP2 (114224521): low-density lipoprotein receptor-related protein 2 [K06233]
  CD36 (114221839): platelet glycoprotein 4 [K06259]
  APOA1 (114211307): apolipoprotein A-I [K08757]
  APOA2 (114199174): apolipoprotein A-II [K08758]
  APOC3 (114211353): apolipoprotein C-III [K08759]
  APOA4 (114211281): apolipoprotein A-IV [K08760]
  PLTP (114223139): phospholipid transfer protein [K08761]
  ANGPTL4 (114200862): angiopoietin-related protein 4 isoform X1 [K08767]
  MYLIP (114212551): E3 ubiquitin-protein ligase MYLIP [K10637; EC 2.3.2.27]
  VAPB (114197924): vesicle-associated membrane protein-associated protein B/C [K10707]
  NPC1 (114204957): NPC intracellular cholesterol transporter 1 isoform X1 [K12385]
  SORT1 (114207881): sortilin isoform X1 [K12388]
  LDLR (114197654): LOW QUALITY PROTEIN: low-density lipoprotein receptor [K12473]
  LDLRAP1 (114217035): low density lipoprotein receptor adapter protein 1 isoform X1 [K12474]
  NPC2 (114205907): NPC intracellular cholesterol transporter 2 [K13443]
  SCARB1 (114203088): scavenger receptor class B member 1 [K13885]
  114203089: scavenger receptor class B member 1 [K13885]
  NCEH1 (114207135): neutral cholesterol ester hydrolase 1 isoform X1 [K14349; EC 3.1.1.-]
  APOB (114205915): apolipoprotein B-100 [K14462]
  VDAC2 (114214136): voltage-dependent anion-selective channel protein 2 [K15040]
  VDAC3 (114224842): voltage-dependent anion-selective channel protein 3 [K15041]
  114202796: steroidogenic acute regulatory protein, mitochondrial [K16931]
  APOH (114216184): beta-2-glycoprotein 1 [K17305]
  OSBPL5 (114220335): oxysterol-binding protein-related protein 5 isoform X1 [K20464]
  LIPC (114206581): hepatic triacylglycerol lipase [K22283; EC 3.1.1.3]
  LIPG (114205098): endothelial lipase [K22284; EC 3.1.1.3]
  APOC1 (114197111): apolipoprotein C-I [K22286]
  114218303: apolipoprotein C-I [K22286]
  APOC2 (114197183): apolipoprotein C-II [K22287]
  ANGPTL3 (114212121): angiopoietin-like 3 [K22288]
  ANGPTL8 (114197668): angiopoietin-like 8 [K22289]
  LRPAP1 (114196792): alpha-2-macroglobulin receptor-associated protein [K22290]
